Organism: Oropetium thomaeum
Source: MapMan bin assignment (PLAZA 5.0)

Genes assigned to this bin (4):
Ot_Chr6_gn36986, Ot_Chr1_gn31054, Ot_Chr4_gn35347, Ot_Chr6_gn36987

MapMan bin: Protein homeostasis > ubiquitin-proteasome system > ubiquitin-fold protein conjugation > SUMO conjugation (sumoylation) > SUMO conjugation E2 enzyme (SCE1)
Identifier: 19.2.2.2.3
Parent bin: Protein homeostasis > ubiquitin-proteasome system > ubiquitin-fold protein conjugation > SUMO conjugation (sumoylation)
